A KEGG organism pathway
Organism: Mastomys coucha (southern multimammate mouse) (Eukaryotes > Animals > Mammals > Rodents)
Projected from a reference pathway through KEGG orthologs, so not all of it need apply to this organism.

Interactions and regulation (reference wiring, genes placed by orthology)
* Key: -> activation, -| inhibition, => induced expression, =| repressed expression, --- binding, -+- dissociation, ..> indirect effect, -/- lost interaction, ... state change.
* Grm7 -> Gnai2 group (Gnai2, Gnai3, Gnao1, Gnb1, Gnb2, Gnb3, Gnb4, Gnb5, Gng2, Gng3, Gng4, Gng5, Gng7, Gng8, Gng10, Gng11, Gng14, Gng12, Gng13, Gngt1, Gngt2, 116097497 [GNAI])
* Gnai2 group -> Kcnj3
* Gnai2 group -| Adcy1 group (Adcy1, Adcy2, Adcy3, Adcy4, Adcy5, Adcy6, Adcy7, Adcy8, Adcy9); 116067850 [CACNA1A]
* Adcy1 group -> 3',5'-Cyclic AMP
* 3',5'-Cyclic AMP -> Prkaca/Prkacb
* Kcnj3 -| 116067850 [CACNA1A]
* Lzts3 --- Shank3/Shank1/Shank2
* Shank3/Shank1/Shank2 --- Homer3/Homer1/Homer2
* Homer3/Homer1/Homer2 --- Homer3/Homer1/Homer2
* Homer3/Homer1/Homer2 --- Grm1/Grm5
* Grm1/Grm5 -> Grin1 group (Grin1, Grin2a, Grin2b, Grin2c, Grin2d, Grin3a, Grin3b); Trpc1; 116103624 [GNAQ]; 116091495 [GNAS]/116091496 [GNAS]
* Grm1/Grm5 --- Homer3/Homer1/Homer2
* Grm1/Grm5 --- Ncdn
* Grin1 group --- Dlg4
* Dlg4 --- Dlgap1
* Dlgap1 --- Shank3/Shank1/Shank2
* 116091495 [GNAS]/116091496 [GNAS] -> Adcy1 group
* Adcy1 group -> L-Glutamine
* L-Glutamine -> Prkaca/Prkacb
* 116103624 [GNAQ] -> Plcb2 group (Plcb2, Plcb1, Plcb4, Plcb3)
* Plcb2 group -> D-myo-Inositol 1,4,5-trisphosphate; Diacylglycerol
* Diacylglycerol -> Prkca/Prkcb/Prkcg
* Prkca/Prkcb/Prkcg -> Pla2g4b group (Pla2g4b, Pla2g4e, Pla2g4f, Pla2g4d, Pla2g4c, Pla2g4a); Pld2/Pld1; Mapk6/Mapk1/Mapk3
* D-myo-Inositol 1,4,5-trisphosphate -> Itpr1/Itpr2/Itpr3
* Homer3/Homer1/Homer2 --- Itpr1/Itpr2/Itpr3
* Ppp3cc group (Ppp3cc, Ppp3cb, Ppp3ca, Ppp3r1, Ppp3r2) -> Grm1/Grm5
* L-Glutamate -> Grm5; Grm3; Grm4/Grm8; Grm2/Grm3; Grik1 group (Grik1, Grik2, Grik3, Grik4, Grik5); Gria1 group (Gria1, Gria2, Gria3, Gria4); Grin1 group; Grm1/Grm5; Grm4/Grm6; Grm7/Grm8
* Grm2/Grm3 -> Gnai2 group; Grk3/Grk2
* Grm4/Grm8 -> Gnai2 group
* Grm2/Grm3 -> Gnai3 group (Gnai2, Gnai3, Gnao1, 116097497 [GNAI])
* Gnai3 group -| Adcy1 group
* Grm7/Grm8 -> Gnai3 group
* Grm4/Grm6 -> Gnai3 group
* Calcium cation -> Prkca/Prkcb/Prkcg

Genes
* 116067850: voltage-dependent calcium channel P/Q type alpha-1A [K04344]
* Grk3 (116068187): beta-adrenergic receptor kinase 2 isoform X1 [K00910; EC 2.7.11.15]
* Gnb2 (116068597): guanine nucleotide-binding protein G(I)/G(S)/G(T) subunit beta-2 [K04537]
* Adcy1 (116069116): adenylate cyclase type 1 [K08041; EC 4.6.1.1]
* Homer3 (116069457): homer protein homolog 3 [K15010]
* Prkaca (116069698): cAMP-dependent protein kinase catalytic subunit alpha isoform X1 [K04345; EC 2.7.11.11]
* Gng14 (116069754): putative guanine nucleotide-binding protein G(I)/G(S)/G(O) subunit gamma-14 [K04347]
* Adcy7 (116069817): adenylate cyclase type 7 isoform X1 [K08047; EC 4.6.1.1]
* Gnao1 (116069889): guanine nucleotide-binding protein G(o) subunit alpha isoform X1 [K04534]
* Ppp3r1 (116071362): calcineurin subunit B type 1 isoform X1 [K06268]
* Grik4 (116072150): glutamate receptor ionotropic, kainate 4 isoform X1 [K05204]
* Gnai2 (116072321): guanine nucleotide-binding protein G(i) subunit alpha-2 [K04630]
* Trpc1 (116072568): short transient receptor potential channel 1 isoform X1 [K04964]
* Gnb5 (116073026): guanine nucleotide-binding protein subunit beta-5 [K04539]
* Slc38a3 (116073295): sodium-coupled neutral amino acid transporter 3 [K13576]
* Grm2 (116073477): metabotropic glutamate receptor 2 [K04605]
* Mapk6 (116073648): mitogen-activated protein kinase 6 [K04371; EC 2.7.11.24]
* Gria4 (116074206): glutamate receptor 4 isoform X1 [K05200]
* Grik2 (116074288): glutamate receptor ionotropic, kainate 2 isoform X1 [K05202]
* Grm4 (116074986): metabotropic glutamate receptor 4 [K04607]
* Itpr3 (116075536): inositol 1,4,5-trisphosphate receptor type 3 isoform X1 [K04960]
* Slc17a8 (116075842): vesicular glutamate transporter 3 [K12302]
* Grin3b (116076095): glutamate receptor ionotropic, NMDA 3B [K05214]
* Slc1a6 (116076227): excitatory amino acid transporter 4 [K05617]
* Gls2 (116076275): glutaminase liver isoform, mitochondrial isoform X1 [K01425; EC 3.5.1.2]
* Gng7 (116076327): guanine nucleotide-binding protein G(I)/G(S)/G(O) subunit gamma-7 [K04543]
* Prkca (116076783): protein kinase C alpha type isoform X1 [K02677; EC 2.7.11.13]
* Grm6 (116077303): metabotropic glutamate receptor 6 [K04608]
* Shank3 (116078059): SH3 and multiple ankyrin repeat domains protein 3 isoform X1 [K15009]
* Grin2c (116078169): glutamate receptor ionotropic, NMDA 2C isoform X1 [K05211]
* Gngt2 (116078231): guanine nucleotide-binding protein G(I)/G(S)/G(O) subunit gamma-T2 [K04549]
* Gng13 (116078416): guanine nucleotide-binding protein G(I)/G(S)/G(O) subunit gamma-13 [K04547]
* Gria1 (116078447): glutamate receptor 1 isoform X1 [K05197]
* Slc38a1 (116078563): sodium-coupled neutral amino acid transporter 1 [K14990]
* Slc38a2 (116078585): sodium-coupled neutral amino acid transporter 2 isoform X1 [K14207]
* Gria3 (116079010): glutamate receptor 3 isoform X1 [K05199]
* Pld2 (116079039): phospholipase D2 isoform X1 [K01115; EC 3.1.4.4]
* Dlg4 (116079061): disks large homolog 4 isoform X1 [K11828]
* Adcy6 (116079067): adenylate cyclase type 6 [K08046; EC 4.6.1.1]
* Adcy3 (116079663): adenylate cyclase type 3 isoform X1 [K08043; EC 4.6.1.1]
* Adcy8 (116082049): adenylate cyclase type 8 isoform X1 [K08048; EC 4.6.1.1]
* Gng4 (116082206): guanine nucleotide-binding protein G(I)/G(S)/G(O) subunit gamma-4 [K04541]
* Adcy2 (116083593): adenylate cyclase type 2 isoform X1 [K08042; EC 4.6.1.1]
* Slc1a3 (116083755): excitatory amino acid transporter 1 isoform X1 [K05614]
* Homer1 (116083766): homer protein homolog 1 [K15010]
* Adcy4 (116084111): adenylate cyclase type 4 isoform X1 [K08044; EC 4.6.1.1]
* Ppp3cc (116084124): serine/threonine-protein phosphatase 2B catalytic subunit gamma isoform isoform X1 [K04348; EC 3.1.3.16]
* Adcy9 (116084214): adenylate cyclase type 9 isoform X1 [K08049; EC 4.6.1.1]
* Cacna1d (116084337): voltage-dependent L-type calcium channel subunit alpha-1D isoform X1 [K04851]
* Ppp3cb (116084832): serine/threonine-protein phosphatase 2B catalytic subunit beta isoform isoform X1 [K04348; EC 3.1.3.16]
* Grin2a (116084963): glutamate receptor ionotropic, NMDA 2A [K05209]
* Gng2 (116085348): guanine nucleotide-binding protein G(I)/G(S)/G(O) subunit gamma-2 [K07826]
* Mapk1 (116085641): mitogen-activated protein kinase 1 [K04371; EC 2.7.11.24]
* Adcy5 (116085856): adenylate cyclase type 5 [K08045; EC 4.6.1.1]
* Grik1 (116086105): glutamate receptor ionotropic, kainate 1 isoform X1 [K05201]
* Gls (116088409): glutaminase kidney isoform, mitochondrial isoform X1 [K01425; EC 3.5.1.2]
* Dlgap1 (116088881): disks large-associated protein 1 isoform X1 [K15008]
* Grin1 (116089804): glutamate receptor ionotropic, NMDA 1 isoform X1 [K05208]
* Kcnj3 (116090184): G protein-activated inward rectifier potassium channel 1 isoform X1 [K04997]
* Slc1a2 (116090562): excitatory amino acid transporter 2 isoform X1 [K05613]
* Plcb2 (116090695): 1-phosphatidylinositol 4,5-bisphosphate phosphodiesterase beta-2 isoform X1 [K05858; EC 3.1.4.11]
* Pla2g4b (116090743): cytosolic phospholipase A2 beta isoform X1 [K16342; EC 3.1.1.4]
* Pla2g4e (116090754): cytosolic phospholipase A2 epsilon isoform X1 [K16342; EC 3.1.1.4]
* Pla2g4f (116090758): cytosolic phospholipase A2 zeta isoform X1 [K16342; EC 3.1.1.4]
* Pla2g4d (116090760): cytosolic phospholipase A2 delta [K16342; EC 3.1.1.4]
* Lzts3 (116090943): leucine zipper putative tumor suppressor 3 isoform X1 [K26472]
* Plcb1 (116090998): 1-phosphatidylinositol 4,5-bisphosphate phosphodiesterase beta-1 isoform X1 [K05858; EC 3.1.4.11]
* Plcb4 (116090999): 1-phosphatidylinositol 4,5-bisphosphate phosphodiesterase beta-4 isoform X1 [K05858; EC 3.1.4.11]
* 116091495: guanine nucleotide-binding protein G(s) subunit alpha isoforms short isoform X1 [K04632]
* 116091496: neuroendocrine secretory protein 55 [K04632]
* Gria2 (116093023): glutamate receptor 2 isoform X1 [K05198]
* Gnai3 (116093617): guanine nucleotide-binding protein G(i) subunit alpha [K04630]
* Ppp3ca (116093830): serine/threonine-protein phosphatase 2B catalytic subunit alpha isoform isoform X1 [K04348; EC 3.1.3.16]
* Gng5 (116093923): guanine nucleotide-binding protein G(I)/G(S)/G(O) subunit gamma-5 [K04542]
* Prkacb (116093928): cAMP-dependent protein kinase catalytic subunit beta isoform X1 [K04345; EC 2.7.11.11]
* Pld1 (116095022): phospholipase D1 isoform X1 [K01115; EC 3.1.4.4]
* Gnb4 (116095064): guanine nucleotide-binding protein subunit beta-4 [K04538]
* Slc1a7 (116095486): excitatory amino acid transporter 5 isoform X1 [K05618]
* Grin3a (116096011): glutamate receptor ionotropic, NMDA 3A isoform X1 [K05213]
* Ppp3r2 (116096012): calcineurin subunit B type 2 [K06268]
* Gng10 (116096080): guanine nucleotide-binding protein G(I)/G(S)/G(O) subunit gamma-10 [K04545]
* Grik3 (116096621): glutamate receptor ionotropic, kainate 3 isoform X1 [K05203]
* Ncdn (116096651): neurochondrin isoform X1 [K27819]
* Gnb1 (116097142): guanine nucleotide-binding protein G(I)/G(S)/G(T) subunit beta-1 [K04536]
* Grm3 (116097480): metabotropic glutamate receptor 3 [K04606]
* 116097497: guanine nucleotide-binding protein G(i) subunit alpha-1 [K04630]
* Grm1 (116097763): metabotropic glutamate receptor 1 isoform X1 [K04603]
* Gngt1 (116097985): guanine nucleotide-binding protein G(T) subunit gamma-T1 [K04548]
* Gng11 (116098540): guanine nucleotide-binding protein G(I)/G(S)/G(O) subunit gamma-11 [K04546]
* Grm8 (116098642): metabotropic glutamate receptor 8 isoform X1 [K04610]
* Gng12 (116099017): guanine nucleotide-binding protein G(I)/G(S)/G(O) subunit gamma-12 [K04347]
* Itpr1 (116099362): inositol 1,4,5-trisphosphate receptor type 1 isoform X1 [K04958]
* Grm7 (116099368): metabotropic glutamate receptor 7 [K04609]
* Cacna1c (116099482): voltage-dependent L-type calcium channel subunit alpha-1C isoform X1 [K04850]
* Gnb3 (116099581): guanine nucleotide-binding protein G(I)/G(S)/G(T) subunit beta-3 isoform X1 [K07825]
* Grin2b (116099710): glutamate receptor ionotropic, NMDA 2B [K05210]
* Itpr2 (116099798): inositol 1,4,5-trisphosphate receptor type 2 [K04959]
* Pla2g4c (116100272): cytosolic phospholipase A2 gamma [K16342; EC 3.1.1.4]
* Pla2g4a (116100719): cytosolic phospholipase A2 [K16342; EC 3.1.1.4]
* Prkcg (116101512): protein kinase C gamma type isoform X1 [K19663; EC 2.7.11.13]
* Glul (116101519): LOW QUALITY PROTEIN: glutamine synthetase [K01915; EC 6.3.1.2]
* Gng8 (116101712): guanine nucleotide-binding protein G(I)/G(S)/G(O) subunit gamma-8 [K04544]
* Grik5 (116101832): glutamate receptor ionotropic, kainate 5 isoform X1 [K05205]
* Shank1 (116102119): SH3 and multiple ankyrin repeat domains protein 1 isoform X1 [K15009]
* Slc17a7 (116102176): vesicular glutamate transporter 1 isoform X1 [K12302]
* Grin2d (116102223): glutamate receptor ionotropic, NMDA 2D isoform X1 [K05212]
* Slc17a6 (116102282): vesicular glutamate transporter 2 isoform X1 [K12302]
* Homer2 (116102489): homer protein homolog 2 isoform X1 [K15010]
* Grm5 (116102534): metabotropic glutamate receptor 5 isoform X1 [K04604]
* Prkcb (116102917): protein kinase C beta type isoform X1 [K19662; EC 2.7.11.13]
* Mapk3 (116102969): mitogen-activated protein kinase 3 [K04371; EC 2.7.11.24]
* Shank2 (116103278): SH3 and multiple ankyrin repeat domains protein 2 isoform X1 [K15009]
* Grk2 (116103332): beta-adrenergic receptor kinase 1 [K00910; EC 2.7.11.15]
* Plcb3 (116103465): 1-phosphatidylinositol 4,5-bisphosphate phosphodiesterase beta-3 [K05858; EC 3.1.4.11]
* Gng3 (116103521): guanine nucleotide-binding protein G(I)/G(S)/G(O) subunit gamma-3 [K04540]
* 116103624: guanine nucleotide-binding protein G(q) subunit alpha [K04634]
* Slc1a1 (116103703): excitatory amino acid transporter 3 [K05612]

Compounds on the reference map, across all species
L-Glutamate; L-Glutamine; Calcium cation; Diacylglycerol; Potassium cation; 3',5'-Cyclic AMP; D-myo-Inositol 1,4,5-trisphosphate; Sodium cation

Name of this pathway: Glutamatergic synapse - Mastomys coucha (southern multimammate mouse)
KEGG pathway mcoc04724
Class: Organismal Systems > Nervous system

Glutamate is the major excitatory neurotransmitter in the mammalian central nervous system(CNS). Glutamate is packaged into synaptic vesicles in the presynaptic terminal. Once released into the synaptic cleft, glutamate acts on postsynaptic ionotropic glutamate receptors (iGluRs) to mediate fast excitatory synaptic transmission. Glutamate can also act on metabotropic glutamate receptors (mGluRs) and exert a variety of modulatory effects through their coupling to G proteins and the subsequent recruitment of second messenger systems. Presynaptically localized Group II and Group III mGluRs are thought to represent the classical inhibitory autoreceptor mechanism that suppresses excess glutamate release. After its action on these receptors, glutamate can be removed from the synaptic cleft by EAATs located either on the presynaptic terminal, neighboring glial cells, or the postsynaptic neuron. In glia, glutamate is converted to glutamine, which is then transported back to the presynaptic terminal and converted back to glutamate.

Related pathways
* Citrate cycle (TCA cycle); Calcium signaling pathway; Long-term potentiation; Synaptic vesicle cycle; Long-term depression
